MapMan bin: Photosynthesis > photophosphorylation > chlororespiration > NADH dehydrogenase-like (NDH) complex > assembly and maintenance > Cpn60 chaperonin heterodimer > subunit beta
Species: Oryza alta
Database: MapMan bin assignment (PLAZA 5.0)
Identifier: 1.1.8.1.6.2.2
Parent bin: Photosynthesis > photophosphorylation > chlororespiration > NADH dehydrogenase-like (NDH) complex > assembly and maintenance > Cpn60 chaperonin heterodimer

Genes assigned to this bin (6):
- GWHGAZTO016145
- GWHGAZTO029748
- GWHGAZTO036646
- GWHGAZTO067928
- GWHGAZTO079433
- GWHGAZTO085546
